Organism: Methanobacterium subterraneum. Proteins placed by automatic annotation (unreviewed entries).

Sub-pathway: 2-oxobutanoate from pyruvate
Step 1 of 3: (R)-citramalate synthase (EC 2.3.3.21). Genes: cimA (BK009_11865, A0A2H4V9S0)
  pyruvate + acetyl-CoA + H2O = (3R)-citramalate + CoA + H(+) [RHEA:19045]

Sub-pathway: L-isoleucine from 2-oxobutanoate
Step 1 of 4: acetolactate synthase (EC 2.2.1.6). Genes: BK009_09615 (A0A2H4VAZ2), BK009_09620 (A0A2H4VS46)
  2 pyruvate + H(+) = (2S)-2-acetolactate + CO2 [RHEA:25249]
Step 2 of 4: ketol-acid reductoisomerase (NADP(+)) (EC 1.1.1.86); ketol-acid reductoisomerase [NAD(P)(+)] (EC 1.1.1.383); ketol-acid reductoisomerase (NAD(+)) (EC 1.1.1.382). Genes: ilvC (BK009_09610, A0A2H4VS29)
  (2R)-2,3-dihydroxy-3-methylbutanoate + NADP(+) = (2S)-2-acetolactate + NADPH + H(+) [RHEA:22068]
  (2R,3R)-2,3-dihydroxy-3-methylpentanoate + NADP(+) = (S)-2-ethyl-2-hydroxy-3-oxobutanoate + NADPH + H(+) [RHEA:13493]
  (2R)-2,3-dihydroxy-3-methylbutanoate + NAD(+) = (2S)-2-acetolactate + NADH + H(+) [RHEA:30627]
Step 3 of 4: dihydroxy-acid dehydratase (EC 4.2.1.9). Genes: ilvD (BK009_09655, A0A2H4VS31)
  (2R,3R)-2,3-dihydroxy-3-methylpentanoate = (S)-3-methyl-2-oxopentanoate + H2O [RHEA:27694]
  (2R)-2,3-dihydroxy-3-methylbutanoate = 3-methyl-2-oxobutanoate + H2O [RHEA:24809]
Step 4 of 4: branched-chain-amino-acid transaminase (EC 2.6.1.42). Genes: ilvE (BK009_09575, A0A2H4VS86)
  L-isoleucine + 2-oxoglutarate = (S)-3-methyl-2-oxopentanoate + L-glutamate [RHEA:24801]
  L-leucine + 2-oxoglutarate = 4-methyl-2-oxopentanoate + L-glutamate [RHEA:18321]
  L-valine + 2-oxoglutarate = 3-methyl-2-oxobutanoate + L-glutamate [RHEA:24813]

Pathway: L-isoleucine biosynthesis (amino-acid biosynthesis) in Methanobacterium subterraneum.
